Vitamin B6 metabolism - Gallibacterium salpingitidis
KEGG pathway gss00750
Organism: Gallibacterium salpingitidis (Prokaryotes > Bacteria > other Gammaproteobacteria > Gallibacterium)
Genes are placed on KEGG's reference pathway by orthology. The organism may not use every step.
Class: Metabolism > Metabolism of cofactors and vitamins

## Reactions
* 2-Oxo-3-hydroxy-4-phosphobutanoate <=> O-Phospho-4-hydroxy-L-threonine. O-Phospho-4-hydroxy-L-threonine + 2-Oxoglutarate <=> 2-Oxo-3-hydroxy-4-phosphobutanoate + L-Glutamate (R05085, EC 2.6.1.52). Catalysed by phosphoserine aminotransferase: serC (NYR30_02975).
* O-Phospho-4-hydroxy-L-threonine => 2-Amino-3-oxo-4-phosphonooxybutyrate. O-Phospho-4-hydroxy-L-threonine + NAD+ <=> 2-Amino-3-oxo-4-phosphonooxybutyrate + NADH + H+ (R05681, EC 1.1.1.262). Catalysed by 4-hydroxythreonine-4-phosphate dehydrogenase: NYR30_00960.
* 2-Amino-3-oxo-4-phosphonooxybutyrate => 3-Amino-2-oxopropyl phosphate. 2-Amino-3-oxo-4-phosphonooxybutyrate <=> 3-Amino-2-oxopropyl phosphate + CO2 (R07406, EC 1.1.1.262). Catalysed by 4-hydroxythreonine-4-phosphate dehydrogenase: NYR30_00960.
* D-Ribose 5-phosphate + D-Glyceraldehyde 3-phosphate + L-Glutamine => Pyridoxal phosphate. D-Ribose 5-phosphate + D-Glyceraldehyde 3-phosphate + L-Glutamine <=> Pyridoxal phosphate + L-Glutamate + 3 H2O + Orthophosphate (R10089, EC 4.3.3.6). Catalysed by pyridoxal 5'-phosphate synthase pdxS subunit: pdxS (NYR30_09535); pyridoxal 5'-phosphate synthase pdxT subunit: pdxT (NYR30_09530).
* O-Phospho-4-hydroxy-L-threonine => 4-Hydroxy-L-threonine. O-Phospho-4-hydroxy-L-threonine + H2O <=> 4-Hydroxy-L-threonine + Orthophosphate (R05086, EC 4.2.3.1). Catalysed by threonine synthase: thrC (NYR30_02360).
* Pyridoxal => Pyridoxal phosphate. ATP + Pyridoxal <=> ADP + Pyridoxal phosphate (R00174, EC 2.7.1.35). Catalysed by pyridoxine kinase: pdxY (NYR30_03330).
* Pyridoxine => Pyridoxine phosphate. ATP + Pyridoxine <=> ADP + Pyridoxine phosphate (R01909, EC 2.7.1.35). Catalysed by pyridoxine kinase: pdxY.
* Pyridoxamine => Pyridoxamine phosphate. ATP + Pyridoxamine <=> ADP + Pyridoxamine phosphate (R02493, EC 2.7.1.35). Catalysed by pyridoxine kinase: pdxY.

## Modules complete in this genome
* Pyridoxal phosphate biosynthesis, R5P + glyceraldehyde-3P + glutamine => pyridoxal-P (M00916)
